Organism: Duganella vulcania. Proteins placed by automatic annotation (unreviewed entries).

Other members. Genes: GTP81_13095 (A0A845HEK9), GTP81_26085 (A0A845HS23)

Pathway: alginate biosynthesis (glycan biosynthesis) in Duganella vulcania.
